Organism: Acinetobacter venetianus RAG-1 = CIP 110063. Proteins placed by automatic annotation (unreviewed entries).

Member: 6-carboxytetrahydropterin synthase (EC 4.1.2.50). Genes: F959_02089 (N8YKQ8)
  7,8-dihydroneopterin 3'-triphosphate + H2O = 6-carboxy-5,6,7,8-tetrahydropterin + triphosphate + acetaldehyde + 2 H(+) [RHEA:27966]
Member: 7-carboxy-7-deazaguanine synthase (EC 4.3.99.3). Genes: queE (F959_01342, N8YLU9)
  6-carboxy-5,6,7,8-tetrahydropterin + H(+) = 7-carboxy-7-carbaguanine + NH4(+) [RHEA:27974]
Member: 7-cyano-7-deazaguanine synthase (EC 6.3.4.20). Genes: queC (F959_01341, N8YMB5)
  7-carboxy-7-carbaguanine + NH4(+) + 2 ATP = 7-cyano-7-carbaguanine + 2 AMP + 2 diphosphate + 2 H(+) [RHEA:27982]

Pathway: 7-cyano-7-deazaguanine biosynthesis (purine metabolism) in Acinetobacter venetianus RAG-1 = CIP 110063.
